Fructose and mannose metabolism in Eggerthella sp 1 3 56FAA
Subsystem of AGORA2 Eggerthella sp 1 3 56FAA, a genome-scale metabolic model of Eggerthella sp 1 3 56FAA, version 2.01. It holds 3 reactions and 3 genes.

1. D-Fructose 1-Phosphate D-Glyceraldehyde-3-Phosphate-Lyase, EC 4.1.2.13
   D-Fructose 1-phosphate ⇌ Dihydroxyacetone phosphate + D-Glyceraldehyde  (cytosol)
   Genes: 665943.3.peg.415

2. Rhamnulose-1-phosphate aldolase, EC 4.1.2.19
   L-Rhamnulose 1-phosphate ⇌ Dihydroxyacetone phosphate + (S)-lactaldehyde  (cytosol)
   Genes: 665943.3.peg.600

3. Mannose-1-Phosphate Guanylyltransferase (GDP), EC 2.7.7.22
   GDP + proton + D-Mannose 1-phosphate → GDP-alpha-D-mannose(2-) + hydrogenphosphate  (cytosol)
   Genes: 665943.3.peg.1049

Genes: 665943.3.peg.415, 665943.3.peg.1049, 665943.3.peg.600